Tricarboxylic acid cycle in Tepidiforma thermophila

Class: Carbohydrate metabolism. Proteins placed by automatic annotation (unreviewed entries).

Sub-pathway: (S)-malate from fumarate
Step 1 of 1: fumarate hydratase (EC 4.2.1.2). Genes: fumC (A9A59_1940, A0A2A9HH63)
  (S)-malate = fumarate + H2O [RHEA:12460]

Sub-pathway: isocitrate from oxaloacetate
Step 1 of 2: citrate synthase (unknown stereospecificity) (EC 2.3.3.16); citrate (Si)-synthase (EC 2.3.3.1). Genes: A9A59_1269 (A0A2A9HFZ6)
  oxaloacetate + acetyl-CoA + H2O = citrate + CoA + H(+) [RHEA:16845]
Step 2 of 2: aconitate hydratase (EC 4.2.1.3). Genes: A9A59_1663 (A0A2A9HHK5)
  citrate = D-threo-isocitrate [RHEA:10336]

Sub-pathway: succinate from succinyl-CoA (ligase route)
Step 1 of 1: succinate--CoA ligase (ADP-forming) (EC 6.2.1.5); succinate--CoA ligase (GDP-forming) (EC 6.2.1.4). Genes: sucD (A9A59_1529, A0A2A9HGQ2), sucC (A9A59_1903, A0A2A9HI71)
  succinate + ATP + CoA = succinyl-CoA + ADP + phosphate [RHEA:17661]
  GTP + succinate + CoA = succinyl-CoA + GDP + phosphate [RHEA:22120]
